One subsystem of EMBL GEMs Paracoccus sphaerophysae HAMBI 3106, a genome-scale metabolic model of Paracoccus sphaerophysae HAMBI 3106: 20 reactions and 15 genes.
The model file names no subsystems; reactions are grouped by the subsystem or pathway that their identifiers have in BiGG, VMH, KEGG or MetaCyc, so a group may be only a fragment of its pathway.

reaction | equation | compartment | EC | gene rule | PMID
Acetaldehyde reversible transport | Acetaldehyde [extracellular space] ⇌ Acetaldehyde [cytosol] | several | - | none (spontaneous) | -
L alanine reversible transport via proton symport | L-Alanine [extracellular space] + H+ [extracellular space] ⇌ L-Alanine [cytosol] + H+ [cytosol] | several | - | WP_036716727.1 | -
D arabinose reversible transport | D Arabinose [extracellular space] ⇌ D Arabinose [cytosol] | several | - | - | -
Benzoate transport (diffusion) | Benzoate [extracellular space] ⇌ Benzoate [cytosol] | several | - | none (spontaneous) | -
CO2 transporter via diffusion | CO2 [extracellular space] ⇌ CO2 [cytosol] | several | - | none (spontaneous) | -
D lactate transport via proton symport | H+ [extracellular space] + D-Lactate [extracellular space] ⇌ H+ [cytosol] + D-Lactate [cytosol] | several | - | WP_036718698.1 | -
Deoxyribose transport via ABC system | ATP [cytosol] + H2O [cytosol] + Deoxyribose [extracellular space] → ADP [cytosol] + H+ [cytosol] + Phosphate [cytosol] + Deoxyribose [cytosol] | several | - | - | -
Ethanolamine transport via diffusion  extracellular | Ethanolamine [extracellular space] ⇌ Ethanolamine [cytosol] | several | - | - | -
Glycolate transport via proton symport, reversible | Glycolate [extracellular space] + H+ [extracellular space] ⇌ Glycolate [cytosol] + H+ [cytosol] | several | - | WP_036718698.1 | -
Glycine reversible transport via proton symport | Glycine [extracellular space] + H+ [extracellular space] ⇌ Glycine [cytosol] + H+ [cytosol] | several | - | WP_036716727.1 | -
H2O transport via diffusion | H2O [extracellular space] ⇌ H2O [cytosol] | several | - | none (spontaneous) | -
H2St | Hydrogen sulfide [extracellular space] ⇌ Hydrogen sulfide [cytosol] | several | - | none (spontaneous) | -
L-idonate transport via proton symport, reversible | H+ [extracellular space] + L-Idonate [extracellular space] ⇌ H+ [cytosol] + L-Idonate [cytosol] | several | 3.6.3 | - | -
Potassium reversible transport  via proton symport | H+ [extracellular space] + Potassium [extracellular space] → H+ [cytosol] + Potassium [cytosol] | several | - | WP_036722598.1 | -
L lactate reversible transport via proton symport | H+ [extracellular space] + L-Lactate [extracellular space] ⇌ H+ [cytosol] + L-Lactate [cytosol] | several | - | WP_036718698.1 | -
Sodium proton antiporter  HNA is 11 | Sodium [cytosol] + H+ [extracellular space] → H+ [cytosol] + Sodium [extracellular space] | several | - | WP_036716673.1 or WP_036719493.1 or WP_036720884.1 or WP_036720885.1 or WP_036720886.1 or WP_036720887.1 or WP_036720888.1 or WP_036720899.1 or WP_036722055.1 | -
Ammonia reversible transport | Ammonium [extracellular space] ⇌ Ammonium [cytosol] | several | - | WP_036720211.1 (can also be spontaneous) | -
O2 transport  diffusion | O2 [extracellular space] ⇌ O2 [cytosol] | several | - | none (spontaneous) | -
SO4t4 2 | 2 Sodium [extracellular space] + Sulfate [extracellular space] → 2 Sodium [cytosol] + Sulfate [cytosol] | several | - | WP_036715812.1 | -
Spermidine transport out via proton antiport | Spermidine [cytosol] + H+ [extracellular space] → H+ [cytosol] + Spermidine [extracellular space] | several | - | WP_084115332.1 | -

Subsystem: Transport, extracellular